# Viral life cycle - HIV-1 - Rathayibacter oskolensis
KEGG pathway roe03250
Organism: Rathayibacter oskolensis (Prokaryotes > Bacteria > Actinomycetota > Rathayibacter)
The steps and any description are KEGG's general ones. This genome's genes are matched to them by orthology.
Class: Genetic Information Processing > Information processing in viruses

## Genes
* Q0F99_07985: peptidylprolyl isomerase [K03767; EC 5.2.1.8]
